Ligand: spon2b
Organism: Danio rerio

Receptors in cell-cell communication lists:
1. itga4: listed by ConnectomeDB2025; inferred from the human pair; PMID 16105980, 16917498, 29440144
2. itga5: listed by ConnectomeDB2025; inferred from the human pair; PMID 16917498, 29440144
3. itgam.2: listed by ConnectomeDB2025; inferred from the human pair; PMID 16105980, 30869196
4. itgb1a: listed by ConnectomeDB2025; inferred from the human pair; PMID 16917498, 29440144
5. itgb2: listed by ConnectomeDB2025; inferred from the human pair; PMID 16105980